# Basal transcription factors - Eupeodes corollae
KEGG pathway ecoe03022
Organism: Eupeodes corollae (Eukaryotes > Animals > Insects > Diptera)
Projected from a reference pathway through KEGG orthologs, so not all of it need apply to this organism.
Class: Genetic Information Processing > Transcription

Genes:
  TfIIA-L (129938436): transcription initiation factor IIA subunit 1 isoform X1 [K03122]
  TfIIA-S (129939357): transcription initiation factor IIA subunit 2 [K03123]
  TfIIB (129949690): transcription initiation factor IIB [K03124]
  129950040: TBP-related factor [K03120]
  Tbp (129951485): TATA-box-binding protein [K03120]
  Taf1 (129939126): transcription initiation factor TFIID subunit 1 isoform X1 [K03125; EC 2.3.1.48, 2.7.11.1]
  Taf2 (129946429): transcription initiation factor TFIID subunit 2 [K03128]
  Taf7 (129938984): transcription initiation factor TFIID subunit 7 [K03132]
  Taf8 (129945720): transcription initiation factor TFIID subunit 8 isoform X1 [K14649]
  129952295: transcription initiation factor TFIID subunit 10-like [K03134]
  129952296: transcription initiation factor TFIID subunit 10-like [K03134]
  Taf5 (129945985): transcription initiation factor TFIID subunit 5 [K03130]
  wda (129947288): TAF5-like RNA polymerase II p300/CBP-associated factor-associated factor 65 kDa subunit 5L [K03130]
  Taf4 (129944621): transcription initiation factor TFIID subunit 4 isoform X1 [K03129]
  129938691: transcription initiation factor TFIID subunit 12-like isoform X1 [K03126]
  129939722: transcription initiation factor TFIID subunit 12-like [K03126]
  Taf6 (129942910): transcription initiation factor TFIID subunit 6 [K03131]
  Taf9 (129941735): transcription initiation factor TFIID subunit 9 [K03133]
  Taf11 (129943254): transcription initiation factor TFIID subunit 11 [K03135]
  Taf13 (129952693): transcription initiation factor TFIID subunit 13 [K03127]
  TfIIEalpha (129938941): general transcription factor IIE subunit 1 [K03136]
  TfIIEbeta (129946336): general transcription factor IIE subunit 2 [K03137]
  TfIIFalpha (129938492): general transcription factor IIF subunit 1 [K03138]
  TfIIFbeta (129939457): general transcription factor IIF subunit 2 [K03139; EC 5.6.2.-]
  Tfb1 (129952668): general transcription factor IIH subunit 1 [K03141]
  Ssl1 (129939969): general transcription factor IIH subunit 2 [K03142]
  Tfb4 (129950206): general transcription factor IIH subunit 3 [K03143]
  mrn (129938908): general transcription factor IIH subunit 4 [K03144]
  hay (129938552): general transcription and DNA repair factor IIH helicase subunit XPB [K10843; EC 5.6.2.4]
  Xpd (129951244): general transcription and DNA repair factor IIH helicase subunit XPD [K10844; EC 5.6.2.3]
  129950007: general transcription factor IIH subunit 5-like [K10845]
  129952454: general transcription factor IIH subunit 5-like [K10845]
  Cdk7 (129945634): cyclin-dependent kinase 7 [K02202; EC 2.7.11.22, 2.7.11.23]
  Mat1 (129949942): CDK-activating kinase assembly factor MAT1 [K10842]
  CycH (129951569): cyclin-H [K06634]
